cis-zeatin biosynthesis

Organism: Zea mays M162W
Source: MaizeGDB_E2P2_M162W E2P2 pathway table (computationally predicted pathway/genome database)

Reactions in order:
1. prenyl diphosphate + an adenosine37 in tRNA => N6-(3-methylbut-2-en-1-yl)-adenosine37 in tRNA + diphosphate (EC 2.5.1.75; RXN0-6274)
   enzyme: tRNA dimethylallyltransferase, encoded by Zm00033ab147720, Zm00033ab288930
2. N6-(3-methylbut-2-en-1-yl)-adenosine37 in tRNA + dioxygen + a reduced two electron carrier => cis-hydroxy-prenyl-tRNA + H2O + an oxidized electron carrier (RXN-4544)
   no enzyme is linked to this step in the database
3. cis-hydroxy-prenyl-tRNA => cis-zeatin riboside monophosphate (RXN-4545)
   no enzyme is linked to this step in the database
4. cis-zeatin riboside monophosphate + H2O => cis-zeatin riboside + phosphate (RXN-4542)
   no enzyme is linked to this step in the database
5. cis-zeatin riboside + H2O => D-ribofuranose + cis-zeatin (RXN-4541)
   no enzyme is linked to this step in the database

Genes (2): Zm00033ab147720, Zm00033ab288930

Identifier: PWY-2781
Synonyms: cis-cytokinins biosynthesis; tRNA-dependent cytokinin biosynthesis
Pathway class: Cytokinin Biosynthesis
Linked pathways: cis-zeatin -> cytokinin-O-glucosides biosynthesis; prenyl diphosphate -> mevalonate pathway I
Evidence in the reference record: experimental
References: PMID 14726522, 11999372

Summary (from the reference record of this pathway):
General Information: cytokinins have profound physiological roles in plants, e.g. promotion of cell division, release of lateral buds from apical dominance, and delay of senescence. The biological activity of cytokinins have long been studied. However, the uncertainty persists as to how different classes of cytokinins play different roles in plant development. The main form of cytokinin in plant cytoplasmic prenylated-tRNAs is cis-zeatin. Although cis-zeatins can sometimes be found in plants in the tRNA-free form [PMID 12228609], and even be the predominant form of cytokinins in the species Cicer arietinum [PMID 9701607], the physiological relevance of cis-hydroxylated cytokinins remains unclear. Indeed, in plants, it has been shown that cis-cytokinins have only low activity. The most biologically-relevant cytokinins have a trans-hydroxylated N6 side-chain. With the uncovered existence of a zeatin cis-trans isomerase [PMID 12231873] came the postulate that cis-type cytokinins could contribute to the synthesis of trans-type cytokinins. This possibility is however thought to be improbable [PMID 14726522]. In Arabidopsis thaliana the trans-type cytokinins are synthesized in plastids from DMAPP precursors originating from the plastidic methylerythritol (MEP) pathway (see trans-zeatin biosynthesis), conversely the cis-type cytokinins are synthesized through prenylation of tRNA molecules in the cytosol using DMAPP precursors originating from the cytosolic mevalonate (MVA) pathway. Key Notes on the Enzymes: so far only one enzyme has been characterized for the tRNA-dependent cytokinin biosynthesis in Arabidopsis. The tRNA isopentenyltransferase activity of the enzyme encoded by IPT2 was demonstrated by heterologous expression of the gene in yeast [PMID 11999372]. To date no enzyme able to catalyze the stereo-specific hydroxylation of the isoprene side chain has been found and it is not known whether this hydroxylation step occurs after pentenylation of the tRNA adenine using DMAPP as a substrate or whether an hydroxylated analogue of DMAPP could give cis-zeatin-tRNA directly [PMID 11999372].
